Hexose metabolism in Dinothrombium tinctorium

Class: Carbohydrate metabolism. Proteins placed by automatic annotation (unreviewed entries).

Member: aldose 1-epimerase (EC 5.1.3.3). Genes: B4U79_00738 (A0A443QY41)
  alpha-D-glucose = beta-D-glucose [RHEA:10264]
  alpha-D-galactose = beta-D-galactose [RHEA:28675]
Member: hexokinase (EC 2.7.1.1); glucokinase (EC 2.7.1.2). Genes: B4U79_08487 (A0A3S3NUM9), B4U79_10201 (A0A443R992)
  D-glucose + ATP = D-glucose 6-phosphate + ADP + H(+) [RHEA:17825]
  a D-hexose + ATP = a D-hexose 6-phosphate + ADP + H(+) [RHEA:22740]
  D-fructose + ATP = D-fructose 6-phosphate + ADP + H(+) [RHEA:16125]
Member: hexokinase (EC 2.7.1.1); glucokinase (EC 2.7.1.2). Genes: B4U79_02482 (A0A3S3P3H8), B4U79_09280 (A0A3S3S093), B4U79_10199 (A0A443R906)
  D-glucose + ATP = D-glucose 6-phosphate + ADP + H(+) [RHEA:17825]
  a D-hexose + ATP = a D-hexose 6-phosphate + ADP + H(+) [RHEA:22740]
  D-fructose + ATP = D-fructose 6-phosphate + ADP + H(+) [RHEA:16125]
  D-mannose + ATP = D-mannose 6-phosphate + ADP + H(+) [RHEA:11028]
